Gut microbiome atlas model msp_0797: Nitrogen metabolism
Organism: unclassified Ruminococcus (metagenomic species pangenome msp_0797)
5 reactions.
The model file names no subsystems; reactions are grouped by the subsystem or pathway that their identifiers have in BiGG, VMH, KEGG or MetaCyc, so a group may be only a fragment of its pathway.

1. Carbonic acid hydro-lyase, EC 4.2.1.1
   H+ + H2CO3 <-> H2O + CO2  (cytosol)

2. ATP:carbamate phosphotransferase, EC 2.7.2.2
   ADP + Carbamoylphosphate -> ATP + H+ + Carbamate  (cytosol)

3. ammonium-hydroxide:NADP+ oxidoreductase, EC 1.7.1.4
   H2O + 3 NAD + NH4OH -> 3 NADH + 3 H+ + Nitrite  (cytosol)

4. Ammonia:ferredoxin oxidoreductase, EC 1.7.7.1
   8 H+ + Nitrite + 6 Reducedferredoxin -> 2 H2O + NH3 + 6 Oxidizedferredoxin  (cytosol)

5. ethylnitronate:oxygen 2-oxidoreductase (nitrite-forming), EC 1.13.12.16
   O2 + FMNH2 + Ethylnitronate -> H2O + FMN + Acetaldehyde + Nitrite  (cytosol)